MapMan bin: Amino acid metabolism > degradation > gamma-aminobutyrate (GABA)
Species: Cucumis sativus L.
Database: MapMan bin assignment (PLAZA 5.0)
Identifier: 4.2.2
Parent bin: Amino acid metabolism > degradation
Child terms with annotated genes: Amino acid metabolism > degradation > gamma-aminobutyrate (GABA) > gamma-aminobutyric acid pyruvate transaminase (3); Amino acid metabolism > degradation > gamma-aminobutyrate (GABA) > succinate formation (1); Amino acid metabolism > degradation > gamma-aminobutyrate (GABA) > gamma-hydroxybutyrate formation (2)

Amino acid metabolism > degradation > gamma-aminobutyrate (GABA) > gamma-aminobutyric acid pyruvate transaminase (3):
- CsaV3_4G007370
- CsaV3_4G007380
- CsaV3_4G032320

Amino acid metabolism > degradation > gamma-aminobutyrate (GABA) > succinate formation (1):
- CsaV3_6G013440

Amino acid metabolism > degradation > gamma-aminobutyrate (GABA) > gamma-hydroxybutyrate formation (2):
- CsaV3_3G043770
- CsaV3_3G043780
